# Viral life cycle - HIV-1 - Pseudomonas umsongensis
KEGG pathway pum03250
Organism: Pseudomonas umsongensis (Prokaryotes > Bacteria > other Gammaproteobacteria > Pseudomonas)
The steps and any description are KEGG's general ones. This genome's genes are matched to them by orthology.
Only part of this genome's gene assignments is listed here.
Class: Genetic Information Processing > Information processing in viruses

Genes:
* HGP31_07710: peptidylprolyl isomerase A [K03767; EC 5.2.1.8]
